N-acetylmuramate degradation in Cecembia calidifontis

Class: Amino-sugar metabolism. Proteins placed by automatic annotation (unreviewed entries).

Member: N-acetylmuramic acid 6-phosphate etherase (EC 4.2.1.126). Genes: murQ (BC751_1286, A0A4Q7P6X0)
  N-acetyl-D-muramate 6-phosphate + H2O = N-acetyl-D-glucosamine 6-phosphate + (R)-lactate [RHEA:26410]
